AGORA2 Ralstonia pickettii 52: Glycerophospholipid metabolism (part 2 of 2)
Organism: Ralstonia pickettii 52
181 reactions and 24 genes.

92. anteisoheptadecanoyl-CDPdiacylglycerol-serine O-phosphatidyltransferase, EC 2.7.8.8
   CDP-1,2-dianteisoheptadecanoylglycerol (14-methyl-hexadecanoyl, anteiso-C17) + L-serine -> CMP + H+ + Phosphatidylserine (14-methyl-hexadecanoyl, anteiso-C17)  (cytosol)
   Genes: C0Q88_RS15845

93. anteisoheptadecanoyl-phosphatidylserine decarboxylase, EC 4.1.1.65
   H+ + Phosphatidylserine (14-methyl-hexadecanoyl, anteiso-C17) -> CO2 + Phosphatidylethanolamine (14-methyl-hexadecanoyl, anteiso-C17)  (cytosol)
   Genes: C0Q88_RS15850 or C0Q88_RS10545

94. isotetradecanoyl-glycerol-3-phosphate O-acyltransferase, EC 2.3.1.15
   Glycerol 3-phosphate + H+ + fa1coa,Iso-C14:0 CoA Isotetradecanoyl-CoA -> 1-isotetradecanoyl-sn-glycerol 3-phosphate (12-methyl-tridecanoyl, iso-C14) + CoA  (cytosol)
   Genes: C0Q88_RS07120 and C0Q88_RS17990

95. isotetradecanoyl-1-acylglycerol-3-phosphate O-acyltransferase, EC 2.3.1.51
   1-isotetradecanoyl-sn-glycerol 3-phosphate (12-methyl-tridecanoyl, iso-C14) + fa1coa,Iso-C14:0 CoA Isotetradecanoyl-CoA -> CoA + H+ + 1,2-diisotetradecanoyl-sn-glycerol 3-phosphate (12-methyl-tridecanoyl, iso-C14)  (cytosol)
   Genes: C0Q88_RS05685 or C0Q88_RS04730

96. isotetradecanoyl-phosphatidate cytidylyltransferase, EC 2.7.7.41
   CTP + H+ + 1,2-diisotetradecanoyl-sn-glycerol 3-phosphate (12-methyl-tridecanoyl, iso-C14) -> CDP-1,2-diisotetradecanoylglycerol (12-methyl-tridecanoyl, iso-C14) + Diphosphate  (cytosol)
   Genes: C0Q88_RS20865

97. isotetradecanoyl-CDPdiacylglycerolsn-glycerol-3-phosphate 3-phosphatidyltransferase, EC 2.7.8.5
   CDP-1,2-diisotetradecanoylglycerol (12-methyl-tridecanoyl, iso-C14) + Glycerol 3-phosphate -> CMP + H+ + Phosphatidylglycerophosphate (12-methyltridecanoyl, iso-C14)  (cytosol)
   Genes: C0Q88_RS07240

98. isotetradecanoyl-Phosphatidylglycerophosphate phosphohydrolase, EC 3.1.3.27
   H2O + Phosphatidylglycerophosphate (12-methyltridecanoyl, iso-C14) -> Phosphatidylglycerol (12-methyltridecanoyl, iso-C14) + phosphate  (cytosol)
   Genes: C0Q88_RS18860

99. isotetradecanoyl-CDPdiacylglycerol-serine O-phosphatidyltransferase, EC 2.7.8.8
   CDP-1,2-diisotetradecanoylglycerol (12-methyl-tridecanoyl, iso-C14) + L-serine -> CMP + H+ + Phosphatidylserine (12-methyl-tridecanoyl, iso-C14)  (cytosol)
   Genes: C0Q88_RS15845

100. isotetradecanoyl-phosphatidylserine decarboxylase, EC 4.1.1.65
   H+ + Phosphatidylserine (12-methyl-tridecanoyl, iso-C14) -> CO2 + Phosphatidylethanolamine (12-methyl-tridecanoyl, iso-C14)  (cytosol)
   Genes: C0Q88_RS15850 or C0Q88_RS10545

101. isopentadecanoyl-glycerol-3-phosphate O-acyltransferase, EC 2.3.1.15
   Glycerol 3-phosphate + H+ + fa3coa,Iso-C15:0 CoA Isopentadecanoyl-CoA -> 1-isopentadecanoyl-sn-glycerol 3-phosphate (13-methyl-tetradecanoyl, iso-C15) + CoA  (cytosol)
   Genes: C0Q88_RS17990 and C0Q88_RS07120

102. isopentadecanoyl-1-acylglycerol-3-phosphate O-acyltransferase, EC 2.3.1.51
   1-isopentadecanoyl-sn-glycerol 3-phosphate (13-methyl-tetradecanoyl, iso-C15) + fa3coa,Iso-C15:0 CoA Isopentadecanoyl-CoA -> CoA + H+ + 1,2-diisopentadecanoyl-sn-glycerol 3-phosphate (13-methyl-tetradecanoyl, iso-C15)  (cytosol)
   Genes: C0Q88_RS04730 or C0Q88_RS05685

103. isopentadecanoyl-phosphatidate cytidylyltransferase, EC 2.7.7.41
   CTP + H+ + 1,2-diisopentadecanoyl-sn-glycerol 3-phosphate (13-methyl-tetradecanoyl, iso-C15) -> CDP-1,2-diisopentadecanoylglycerol (13-methyl-tetradecanoyl, iso-C15) + Diphosphate  (cytosol)
   Genes: C0Q88_RS20865

104. isopentadecanoyl-CDPdiacylglycerolsn-glycerol-3-phosphate 3-phosphatidyltransferase, EC 2.7.8.5
   CDP-1,2-diisopentadecanoylglycerol (13-methyl-tetradecanoyl, iso-C15) + Glycerol 3-phosphate -> CMP + H+ + Phosphatidylglycerophosphate (13-methyltetradecanoyl, iso-C15)  (cytosol)
   Genes: C0Q88_RS07240

105. isopentadecanoyl-Phosphatidylglycerophosphate phosphohydrolase, EC 3.1.3.27
   H2O + Phosphatidylglycerophosphate (13-methyltetradecanoyl, iso-C15) -> Phosphatidylglycerol (13-methyltetradecanoyl, iso-C15) + phosphate  (cytosol)
   Genes: C0Q88_RS18860

106. isopentadecanoyl-CDPdiacylglycerol-serine O-phosphatidyltransferase, EC 2.7.8.8
   CDP-1,2-diisopentadecanoylglycerol (13-methyl-tetradecanoyl, iso-C15) + L-serine -> CMP + H+ + Phosphatidylserine (13-methyl-tetradecanoyl, iso-C15)  (cytosol)
   Genes: C0Q88_RS15845

107. isopentadecanoyl-phosphatidylserine decarboxylase, EC 4.1.1.65
   H+ + Phosphatidylserine (13-methyl-tetradecanoyl, iso-C15) -> CO2 + Phosphatidylethanolamine (13-methyl-tetradecanoyl, iso-C15)  (cytosol)
   Genes: C0Q88_RS15850 or C0Q88_RS10545

108. isohexadecanoyl-glycerol-3-phosphate O-acyltransferase, EC 2.3.1.15
   Glycerol 3-phosphate + H+ + fa6coa,Iso-C16:0 CoA Isohexadecanoyl-CoA -> 1-isohexadecanoyl-sn-glycerol 3-phosphate (14-methyl-pentadecanoyl, iso-C16) + CoA  (cytosol)
   Genes: C0Q88_RS17990 and C0Q88_RS07120

109. isohexadecanoyl-1-acylglycerol-3-phosphate O-acyltransferase, EC 2.3.1.51
   1-isohexadecanoyl-sn-glycerol 3-phosphate (14-methyl-pentadecanoyl, iso-C16) + fa6coa,Iso-C16:0 CoA Isohexadecanoyl-CoA -> CoA + H+ + 1,2-diisohexadecanoyl-sn-glycerol 3-phosphate (14-methyl-pentadecanoyl, iso-C16)  (cytosol)
   Genes: C0Q88_RS04730 or C0Q88_RS05685

110. isohexadecanoyl-phosphatidate cytidylyltransferase, EC 2.7.7.41
   CTP + H+ + 1,2-diisohexadecanoyl-sn-glycerol 3-phosphate (14-methyl-pentadecanoyl, iso-C16) -> CDP-1,2-diisohexadecanoylglycerol (14-methyl-pentadecanoyl, iso-C16) + Diphosphate  (cytosol)
   Genes: C0Q88_RS20865

111. isohexadecanoyl-CDPdiacylglycerolsn-glycerol-3-phosphate 3-phosphatidyltransferase, EC 2.7.8.5
   CDP-1,2-diisohexadecanoylglycerol (14-methyl-pentadecanoyl, iso-C16) + Glycerol 3-phosphate -> CMP + H+ + Phosphatidylglycerophosphate (14-methylpentadecanoyl, iso-C16)  (cytosol)
   Genes: C0Q88_RS07240

112. isohexadecanoyl-Phosphatidylglycerophosphate phosphohydrolase, EC 3.1.3.27
   H2O + Phosphatidylglycerophosphate (14-methylpentadecanoyl, iso-C16) -> Phosphatidylglycerol (14-methylpentadecanoyl, iso-C16) + phosphate  (cytosol)
   Genes: C0Q88_RS18860

113. isohexadecanoyl-CDPdiacylglycerol-serine O-phosphatidyltransferase, EC 2.7.8.8
   CDP-1,2-diisohexadecanoylglycerol (14-methyl-pentadecanoyl, iso-C16) + L-serine -> CMP + H+ + Phosphatidylserine (14-methyl-pentadecanoyl, iso-C16)  (cytosol)
   Genes: C0Q88_RS15845

114. isohexadecanoyl-phosphatidylserine decarboxylase, EC 4.1.1.65
   H+ + Phosphatidylserine (14-methyl-pentadecanoyl, iso-C16) -> CO2 + Phosphatidylethanolamine (14-methyl-pentadecanoyl, iso-C16)  (cytosol)
   Genes: C0Q88_RS15850 or C0Q88_RS10545

115. isoheptadecanoyl-glycerol-3-phosphate O-acyltransferase, EC 2.3.1.15
   Glycerol 3-phosphate + fa11coa, Iso-C17:0 CoA Isoheptadecanoyl-CoA -> 1-isoheptadecanoyl-sn-glycerol 3-phosphate (15-methyl-hexadecanoyl, iso-C17) + CoA  (cytosol)
   Genes: C0Q88_RS17990 and C0Q88_RS07120

116. isoheptadecanoyl-1-acylglycerol-3-phosphate O-acyltransferase, EC 2.3.1.51
   1-isoheptadecanoyl-sn-glycerol 3-phosphate (15-methyl-hexadecanoyl, iso-C17) + fa11coa, Iso-C17:0 CoA Isoheptadecanoyl-CoA -> CoA + 1,2-diisoheptadecanoyl-sn-glycerol 3-phosphate (15-methyl-hexadecanoyl, iso-C17)  (cytosol)
   Genes: C0Q88_RS05685 or C0Q88_RS04730

117. isoheptadecanoyl-phosphatidate cytidylyltransferase, EC 2.7.7.41
   CTP + H+ + 1,2-diisoheptadecanoyl-sn-glycerol 3-phosphate (15-methyl-hexadecanoyl, iso-C17) -> CDP-1,2-diisoheptadecanoylglycerol (15-methyl-hexadecanoyl, iso-C17) + Diphosphate  (cytosol)
   Genes: C0Q88_RS20865

118. isoheptadecanoyl-CDPdiacylglycerolsn-glycerol-3-phosphate 3-phosphatidyltransferase, EC 2.7.8.5
   CDP-1,2-diisoheptadecanoylglycerol (15-methyl-hexadecanoyl, iso-C17) + Glycerol 3-phosphate -> CMP + H+ + Phosphatidylglycerophosphate (15-methyl-hexadecanoyl, iso-C17)  (cytosol)
   Genes: C0Q88_RS07240

119. isoheptadecanoyl-Phosphatidylglycerophosphate phosphohydrolase, EC 3.1.3.27
   H2O + Phosphatidylglycerophosphate (15-methyl-hexadecanoyl, iso-C17) -> Phosphatidylglycerol (15-methyl-hexadecanoyl, iso-C17) + phosphate  (cytosol)
   Genes: C0Q88_RS18860

120. isoheptadecanoyl-CDPdiacylglycerol-serine O-phosphatidyltransferase, EC 2.7.8.8
   CDP-1,2-diisoheptadecanoylglycerol (15-methyl-hexadecanoyl, iso-C17) + L-serine -> CMP + H+ + Phosphatidylserine (15-methyl-hexadecanoyl, iso-C17)  (cytosol)
   Genes: C0Q88_RS15845

121. isoheptadecanoyl-phosphatidylserine decarboxylase, EC 4.1.1.65
   H+ + Phosphatidylserine (15-methyl-hexadecanoyl, iso-C17) -> CO2 + Phosphatidylethanolamine (15-methyl-hexadecanoyl, iso-C17)  (cytosol)
   Genes: C0Q88_RS10545 or C0Q88_RS15850

122. Glycerol-3-Phosphate Dehydrogenase (NAD), EC 1.1.1.94
   Glycerol 3-phosphate + NAD+ <-> Dihydroxyacetone phosphate + H+ + NADH  (cytosol)
   Genes: C0Q88_RS03860

123. Alkaline Phosphatase, EC 3.1.3.1
   Dihydroxyacetone phosphate + H2O -> glycerone + phosphate  (cytosol)
   Genes: C0Q88_RS01880 or C0Q88_RS01875

124. glycerol-3-phosphate dehydrogenase (NADP), EC 1.1.1.94
   Glycerol 3-phosphate + NADP+ -> Dihydroxyacetone phosphate + H+ + NADPH  (cytosol)
   Genes: C0Q88_RS03860

125. glycerol-3-phosphate dehydrogenase (ubiquinone-8), EC 1.1.99.5
   Glycerol 3-phosphate + Ubiquinone-8 -> Dihydroxyacetone phosphate + Ubiquinol-8  (cytosol)
   Genes: C0Q88_RS23705

126. glycerol-3-phosphate dehydrogenase (menaquinone-8), EC 1.1.99.5
   Glycerol 3-phosphate + Menaquinone 8 -> Dihydroxyacetone phosphate + Menaquinol 8  (cytosol)
   Genes: C0Q88_RS23705

127. glycerol-3-phosphate dehydrogenase (demethylmenaquinone-8), EC 1.1.99.5
   2-Demethylmenaquinone 8 + Glycerol 3-phosphate -> 2-Demethylmenaquinol 8 + Dihydroxyacetone phosphate  (cytosol)
   Genes: C0Q88_RS23705

128. glycerol 3 phosphate dehydrogenase FAD irreversible
   FAD + Glycerol 3-phosphate -> Dihydroxyacetone phosphate + FADH2  (cytosol)
   Genes: C0Q88_RS23705

129. Phosphatidylserine syntase (n-C14:0), EC 2.7.8.8
   CDP-1,2-ditetradecanoylglycerol + L-serine -> CMP + H+ + phosphatidylserine (ditetradecanoyl, n-C14:0)  (cytosol)
   Genes: C0Q88_RS15845

130. Phosphatidylserine decarboxylase (n-C14:0), EC 4.1.1.65
   H+ + phosphatidylserine (ditetradecanoyl, n-C14:0) -> CO2 + phosphatidylethanolamine (ditetradecanoyl, n-C14:0)  (cytosol)
   Genes: C0Q88_RS15850 or C0Q88_RS10545

131. diacylglycerol kinase (n-C12:0), EC 2.7.1.107
   1,2-Diacyl-sn-glycerol (didodecanoyl, n-C12:0) + ATP -> ADP + H+ + 1,2-didodecanoyl-sn-glycerol 3-phosphate  (cytosol)
   Genes: C0Q88_RS15905

132. diacylglycerol kinase (n-C14:0), EC 2.7.1.107
   1,2-Diacyl-sn-glycerol (ditetradecanoyl, n-C14:0) + ATP -> ADP + H+ + 1,2-ditetradecanoyl-sn-glycerol 3-phosphate  (cytosol)
   Genes: C0Q88_RS15905

133. diacylglycerol kinase (n-C14:1), EC 2.7.1.107
   1,2-Diacyl-sn-glycerol (ditetradec-7-enoyl, n-C14:1) + ATP -> ADP + H+ + 1,2-ditetradec-7-enoyl-sn-glycerol 3-phosphate  (cytosol)
   Genes: C0Q88_RS15905

134. diacylglycerol kinase (n-C16:0), EC 2.7.1.107
   1,2-Diacyl-sn-glycerol (dihexadecanoyl, n-C16:0) + ATP -> ADP + H+ + 1,2-dihexadecanoyl-sn-glycerol 3-phosphate  (cytosol)
   Genes: C0Q88_RS15905

135. diacylglycerol kinase (n-C16:1), EC 2.7.1.107
   1,2-Diacyl-sn-glycerol (dihexadec-9-enoyl, n-C16:1) + ATP -> ADP + H+ + 1,2-dihexadec-9-enoyl-sn-glycerol 3-phosphate  (cytosol)
   Genes: C0Q88_RS15905

136. diacylglycerol kinase (n-C18:0), EC 2.7.1.107
   1,2-Diacyl-sn-glycerol (dioctadecanoyl, n-C18:0) + ATP -> ADP + H+ + 1,2-dioctadecanoyl-sn-glycerol 3-phosphate  (cytosol)
   Genes: C0Q88_RS15905

137. diacylglycerol kinase (n-C18:1), EC 2.7.1.107
   1,2-Diacyl-sn-glycerol (dioctadec-11-enoyl, n-C18:1) + ATP -> ADP + H+ + 1,2-dioctadec-11-enoyl-sn-glycerol 3-phosphate  (cytosol)
   Genes: C0Q88_RS15905

138. Glycerophosphodiester Phosphodiesterase (Glycerophosphocholine), EC 3.1.4.2, 3.1.4.46
   sn-Glycero-3-phosphocholine + H2O -> Choline + Glycerol 3-phosphate + H+  (cytosol)
   Genes: C0Q88_RS04630 or C0Q88_RS20095

139. anteisoheptadecanoyl-Diacylglycerol kinase, EC 2.7.1.107
   1,2-Dianteisoheptadecanoyl-sn-glycerol + ATP -> ADP + H+ + 1,2-dianteisoheptadecanoyl-sn-glycerol 3-phosphate (14-methyl-hexadecanoyl, anteiso-C17)  (cytosol)
   Genes: C0Q88_RS15905

140. anteisopentadecanoyl-Diacylglycerol kinase, EC 2.7.1.107
   1,2-Dianteisopentadecanoyl-sn-glycerol + ATP -> ADP + H+ + 1,2-dianteisopentadecanoyl-sn-glycerol 3-phosphate (12-methyl-tetradecanoyl, anteiso-C15)  (cytosol)
   Genes: C0Q88_RS15905

141. isoheptadecanoyl-Diacylglycerol kinase, EC 2.7.1.107
   1,2-Diisoheptadecanoyl-sn-glycerol + ATP -> ADP + H+ + 1,2-diisoheptadecanoyl-sn-glycerol 3-phosphate (15-methyl-hexadecanoyl, iso-C17)  (cytosol)
   Genes: C0Q88_RS15905

142. isohexadecanoyl-Diacylglycerol kinase, EC 2.7.1.107
   1,2-Diisohexadecanoyl-sn-glycerol + ATP -> ADP + H+ + 1,2-diisohexadecanoyl-sn-glycerol 3-phosphate (14-methyl-pentadecanoyl, iso-C16)  (cytosol)
   Genes: C0Q88_RS15905

143. isopentadecanoyl-Diacylglycerol kinase, EC 2.7.1.107
   1,2-Diisopentadecanoyl-sn-glycerol + ATP -> ADP + H+ + 1,2-diisopentadecanoyl-sn-glycerol 3-phosphate (13-methyl-tetradecanoyl, iso-C15)  (cytosol)
   Genes: C0Q88_RS15905

144. isotetradecanoyl-Diacylglycerol kinase, EC 2.7.1.107
   1,2-Diisotetradecanoyl-sn-glycerol + ATP -> ADP + H+ + 1,2-diisotetradecanoyl-sn-glycerol 3-phosphate (12-methyl-tridecanoyl, iso-C14)  (cytosol)
   Genes: C0Q88_RS15905

145. Lysophospholipase L1 (2-acylglycerophosphoethanolamine, n-C12:0), EC 3.1.1.5
   1-Acyl-sn-glycero-3-phosphoethanolamine (n-C12:0) + H2O -> laurate + sn-Glycero-3-phosphoethanolamine + H+  (cytosol)
   Genes: C0Q88_RS01200

146. Glycerophosphodiester phosphodiesterase (Glycerophosphoethanolamine), EC 3.1.4.46
   sn-Glycero-3-phosphoethanolamine + H2O -> Ethanolamine + Glycerol 3-phosphate + H+  (cytosol)
   Genes: C0Q88_RS04630 or C0Q88_RS20095

147. Lysophospholipase L1 (2-acylglycerophosphoethanolamine, n-C14:0), EC 3.1.1.5
   1-Acyl-sn-glycero-3-phosphoethanolamine (n-C14:0) + H2O -> sn-Glycero-3-phosphoethanolamine + H+ + tetradecanoate (n-C14:0)  (cytosol)
   Genes: C0Q88_RS01200

148. Lysophospholipase L1 (2-acylglycerophosphoethanolamine, n-C14:1), EC 3.1.1.5
   1-Acyl-sn-glycero-3-phosphoethanolamine (n-C14:1) + H2O -> sn-Glycero-3-phosphoethanolamine + H+ + tetradecenoate (n-C14:1)  (cytosol)
   Genes: C0Q88_RS01200

149. Lysophospholipase L1 (2-acylglycerophosphoethanolamine, n-C16:0), EC 3.1.1.5
   1-Acyl-sn-glycero-3-phosphoethanolamine (n-C16:0) + H2O -> sn-Glycero-3-phosphoethanolamine + H+ + Hexadecanoate (n-C16:0)  (cytosol)
   Genes: C0Q88_RS01200

150. Lysophospholipase L1 (2-acylglycerophosphoethanolamine, n-C16:1), EC 3.1.1.5
   1-Acyl-sn-glycero-3-phosphoethanolamine (n-C16:1) + H2O -> sn-Glycero-3-phosphoethanolamine + H+ + Hexadecenoate (n-C16:1)  (cytosol)
   Genes: C0Q88_RS01200

151. Lysophospholipase L1 (2-acylglycerophosphoethanolamine, n-C18:0), EC 3.1.1.5
   1-Acyl-sn-glycero-3-phosphoethanolamine (n-C18:0) + H2O -> sn-Glycero-3-phosphoethanolamine + H+ + octadecanoate (n-C18:0)  (cytosol)
   Genes: C0Q88_RS01200

152. Lysophospholipase L1 (2-acylglycerophosphoethanolamine, n-C18:1), EC 3.1.1.5
   1-Acyl-sn-glycero-3-phosphoethanolamine (n-C18:1) + H2O -> sn-Glycero-3-phosphoethanolamine + H+ + octadecenoate (n-C18:1)  (cytosol)
   Genes: C0Q88_RS01200

153. Lysophospholipase L1 (2-acylglycerophosphoglycerol, n-C12:0), EC 3.1.1.5
   1-Acyl-sn-glycero-3-phosphoglycerol (n-C12:0) + H2O -> laurate + Glycerophosphoglycerol + H+  (cytosol)
   Genes: C0Q88_RS01200

154. Glycerophosphodiester phosphodiesterase (Glycerophosphoglycerol), EC 3.1.4.46
   Glycerophosphoglycerol + H2O -> Glycerol 3-phosphate + Glycerol + H+  (cytosol)
   Genes: C0Q88_RS04630 or C0Q88_RS20095

155. Lysophospholipase L1 (2-acylglycerophosphoglycerol, n-C14:0), EC 3.1.1.5
   1-Acyl-sn-glycero-3-phosphoglycerol (n-C14:0) + H2O -> Glycerophosphoglycerol + H+ + tetradecanoate (n-C14:0)  (cytosol)
   Genes: C0Q88_RS01200

156. Lysophospholipase L1 (2-acylglycerophosphoglycerol, n-C14:1), EC 3.1.1.5
   1-Acyl-sn-glycero-3-phosphoglycerol (n-C14:1) + H2O -> Glycerophosphoglycerol + H+ + tetradecenoate (n-C14:1)  (cytosol)
   Genes: C0Q88_RS01200

157. Lysophospholipase L1 (2-acylglycerophosphoglycerol, n-C16:0), EC 3.1.1.5
   1-Acyl-sn-glycero-3-phosphoglycerol (n-C16:0) + H2O -> Glycerophosphoglycerol + H+ + Hexadecanoate (n-C16:0)  (cytosol)
   Genes: C0Q88_RS01200

158. Lysophospholipase L1 (2-acylglycerophosphoglycerol, n-C16:1), EC 3.1.1.5
   1-Acyl-sn-glycero-3-phosphoglycerol (n-C16:1) + H2O -> Glycerophosphoglycerol + H+ + Hexadecenoate (n-C16:1)  (cytosol)
   Genes: C0Q88_RS01200

159. Lysophospholipase L1 (2-acylglycerophosphoglycerol, n-C18:0), EC 3.1.1.5
   1-Acyl-sn-glycero-3-phosphoglycerol (n-C18:0) + H2O -> Glycerophosphoglycerol + H+ + octadecanoate (n-C18:0)  (cytosol)
   Genes: C0Q88_RS01200

160. Lysophospholipase L1 (2-acylglycerophosphoglycerol, n-C18:1), EC 3.1.1.5
   1-Acyl-sn-glycero-3-phosphoglycerol (n-C18:1) + H2O -> Glycerophosphoglycerol + H+ + octadecenoate (n-C18:1)  (cytosol)
   Genes: C0Q88_RS01200

161. Lysophospholipase L2 (2-acylglycerophosphotidate, n-C12:0), EC 3.1.1.5
   2-dodecanoyl-sn-glycerol 3-phosphate + H2O -> laurate + Glycerol 3-phosphate + 2 H+  (cytosol)
   Genes: C0Q88_RS01200

162. Lysophospholipase L2 (2-acylglycerophosphotidate, n-C14:0), EC 3.1.1.5
   2-tetradecanoyl-sn-glycerol 3-phosphate + H2O -> Glycerol 3-phosphate + 2 H+ + tetradecanoate (n-C14:0)  (cytosol)
   Genes: C0Q88_RS01200

163. Lysophospholipase L2 (2-acylglycerophosphotidate, n-C14:1), EC 3.1.1.5
   2-tetradec-7-enoyl-sn-glycerol 3-phosphate + H2O -> Glycerol 3-phosphate + 2 H+ + tetradecenoate (n-C14:1)  (cytosol)
   Genes: C0Q88_RS01200

164. Lysophospholipase L2 (2-acylglycerophosphotidate, n-C16:0), EC 3.1.1.5
   2-hexadecanoyl-sn-glycerol 3-phosphate + H2O -> Glycerol 3-phosphate + 2 H+ + Hexadecanoate (n-C16:0)  (cytosol)
   Genes: C0Q88_RS01200

165. Lysophospholipase L2 (2-acylglycerophosphotidate, n-C16:1), EC 3.1.1.5
   2-hexadec-9-enoyl-sn-glycerol 3-phosphate + H2O -> Glycerol 3-phosphate + 2 H+ + Hexadecenoate (n-C16:1)  (cytosol)
   Genes: C0Q88_RS01200

166. Lysophospholipase L2 (2-acylglycerophosphotidate, n-C18:0), EC 3.1.1.5
   2-octadecanoyl-sn-glycerol 3-phosphate + H2O -> Glycerol 3-phosphate + 2 H+ + octadecanoate (n-C18:0)  (cytosol)
   Genes: C0Q88_RS01200

167. Lysophospholipase L2 (2-acylglycerophosphotidate, n-C18:1), EC 3.1.1.5
   2-octadec-11-enoyl-sn-glycerol 3-phosphate + H2O -> Glycerol 3-phosphate + 2 H+ + octadecenoate (n-C18:1)  (cytosol)
   Genes: C0Q88_RS01200

168. Lysophospholipase L2 (2-acylglycerophosphoethanolamine, n-C12:0), EC 3.1.1.5
   2-Acyl-sn-glycero-3-phosphoethanolamine (n-C12:0) + H2O -> laurate + sn-Glycero-3-phosphoethanolamine + H+  (cytosol)
   Genes: C0Q88_RS01200

169. Lysophospholipase L2 (2-acylglycerophosphoethanolamine, n-C14:0), EC 3.1.1.5
   2-Acyl-sn-glycero-3-phosphoethanolamine (n-C14:0) + H2O -> sn-Glycero-3-phosphoethanolamine + H+ + tetradecanoate (n-C14:0)  (cytosol)
   Genes: C0Q88_RS01200

170. Lysophospholipase L2 (2-acylglycerophosphoethanolamine, n-C14:1), EC 3.1.1.5
   2-Acyl-sn-glycero-3-phosphoethanolamine (n-C14:1) + H2O -> sn-Glycero-3-phosphoethanolamine + H+ + tetradecenoate (n-C14:1)  (cytosol)
   Genes: C0Q88_RS01200

171. Lysophospholipase L2 (2-acylglycerophosphoethanolamine, n-C16:0), EC 3.1.1.5
   2-Acyl-sn-glycero-3-phosphoethanolamine (n-C16:0) + H2O -> sn-Glycero-3-phosphoethanolamine + H+ + Hexadecanoate (n-C16:0)  (cytosol)
   Genes: C0Q88_RS01200

172. Lysophospholipase L2 (2-acylglycerophosphoethanolamine, n-C16:1), EC 3.1.1.5
   2-Acyl-sn-glycero-3-phosphoethanolamine (n-C16:1) + H2O -> sn-Glycero-3-phosphoethanolamine + H+ + Hexadecenoate (n-C16:1)  (cytosol)
   Genes: C0Q88_RS01200

173. Lysophospholipase L2 (2-acylglycerophosphoethanolamine, n-C18:0), EC 3.1.1.5
   2-Acyl-sn-glycero-3-phosphoethanolamine (n-C18:0) + H2O -> sn-Glycero-3-phosphoethanolamine + H+ + octadecanoate (n-C18:0)  (cytosol)
   Genes: C0Q88_RS01200

174. Lysophospholipase L2 (2-acylglycerophosphoethanolamine, n-C18:1), EC 3.1.1.5
   2-Acyl-sn-glycero-3-phosphoethanolamine (n-C18:1) + H2O -> sn-Glycero-3-phosphoethanolamine + H+ + octadecenoate (n-C18:1)  (cytosol)
   Genes: C0Q88_RS01200

175. Lysophospholipase L2 (2-acylglycerophosphoglycerol, n-C12:0), EC 3.1.1.5
   2-Acyl-sn-glycero-3-phosphoglycerol (n-C12:0) + H2O -> laurate + Glycerophosphoglycerol + H+  (cytosol)
   Genes: C0Q88_RS01200

176. Lysophospholipase L2 (2-acylglycerophosphoglycerol, n-C14:0), EC 3.1.1.5
   2-Acyl-sn-glycero-3-phosphoglycerol (n-C14:0) + H2O -> Glycerophosphoglycerol + H+ + tetradecanoate (n-C14:0)  (cytosol)
   Genes: C0Q88_RS01200

177. Lysophospholipase L2 (2-acylglycerophosphoglycerol, n-C14:1), EC 3.1.1.5
   2-Acyl-sn-glycero-3-phosphoglycerol (n-C14:1) + H2O -> Glycerophosphoglycerol + H+ + tetradecenoate (n-C14:1)  (cytosol)
   Genes: C0Q88_RS01200

178. Lysophospholipase L2 (2-acylglycerophosphoglycerol, n-C16:0), EC 3.1.1.5
   2-Acyl-sn-glycero-3-phosphoglycerol (n-C16:0) + H2O -> Glycerophosphoglycerol + H+ + Hexadecanoate (n-C16:0)  (cytosol)
   Genes: C0Q88_RS01200

179. Lysophospholipase L2 (2-acylglycerophosphoglycerol, n-C16:1), EC 3.1.1.5
   2-Acyl-sn-glycero-3-phosphoglycerol (n-C16:1) + H2O -> Glycerophosphoglycerol + H+ + Hexadecenoate (n-C16:1)  (cytosol)
   Genes: C0Q88_RS01200

180. Lysophospholipase L2 (2-acylglycerophosphoglycerol, n-C18:0), EC 3.1.1.5
   2-Acyl-sn-glycero-3-phosphoglycerol (n-C18:0) + H2O -> Glycerophosphoglycerol + H+ + octadecanoate (n-C18:0)  (cytosol)
   Genes: C0Q88_RS01200

181. Lysophospholipase L2 (2-acylglycerophosphoglycerol, n-C18:1), EC 3.1.1.5
   2-Acyl-sn-glycero-3-phosphoglycerol (n-C18:1) + H2O -> Glycerophosphoglycerol + H+ + octadecenoate (n-C18:1)  (cytosol)
   Genes: C0Q88_RS01200